MapMan bin: RNA biosynthesis > DNA-dependent RNA polymerase (Pol) complexes > Pol II catalytic components > subunit 1
Species: Eucalyptus grandis
Database: MapMan bin assignment (PLAZA 5.0)
Identifier: 15.1.2.1
Parent bin: RNA biosynthesis > DNA-dependent RNA polymerase (Pol) complexes > Pol II catalytic components

Genes assigned to this bin (2):
- Eucgr.I02304
- LOC104448757 (DNA-directed RNA polymerase II subunit RPB1)
